Flp/Tad pili in Desulfatibacillum aliphaticivorans AK-1

Genome GCF_000021905.1 (Thermodesulfobacteriota); 1 of 12 orthologous groups present.

- TadD, Flp/Tad pilus assembly pilotin TadD, contains TPR repeats (COG5010): DALK_RS00700 (WP_012609283.1, 616 aa), DALK_RS10200 (WP_012611092.1, 449 aa), DALK_RS11255 (WP_015946932.1, 643 aa), DALK_RS11285 (WP_015946938.1, 633 aa), DALK_RS17890 (WP_015948213.1, 260 aa), DALK_RS20585 (WP_015948728.1, 617 aa), DALK_RS24755 (WP_015949537.1, 691 aa), DALK_RS27645 (WP_012610507.1, 668 aa)
Not found in this genome: CpaA (COG4960), CpaB (COG3745), CpaC (COG4964), CpaE (COG4963), CpaF (COG4962), Flp (COG3847), RcpB (COG6008), TadB (COG4965), TadC (COG2064), TadE (COG4961), TadF (COG6007)
